1-deoxy-D-xylulose 5-phosphate biosynthesis in Gimesia alba

Class: Metabolic intermediate biosynthesis. Proteins placed by automatic annotation (unreviewed entries).

Sub-pathway: 1-deoxy-D-xylulose 5-phosphate from D-glyceraldehyde 3-phosphate and pyruvate
Step 1 of 1: 1-deoxy-D-xylulose-5-phosphate synthase (EC 2.2.1.7). Genes: dxs_1 (Pan241w_13930, A0A517RBW0)
  D-glyceraldehyde 3-phosphate + pyruvate + H(+) = 1-deoxy-D-xylulose 5-phosphate + CO2 [RHEA:12605]
